D-ribose degradation in Izhakiella capsodis

Class: Carbohydrate metabolism. Proteins placed by automatic annotation (unreviewed entries).

Sub-pathway: D-ribose 5-phosphate from beta-D-ribopyranose
Step 1 of 2: D-ribose pyranase (EC 5.4.99.62). Genes: rbsD (SAMN05216516_1107, A0A1I4ZW15)
  beta-D-ribopyranose = beta-D-ribofuranose [RHEA:25432]
Step 2 of 2: ribokinase (EC 2.7.1.15). Genes: rbsK (SAMN05216516_1103, A0A1I4ZV76)
  D-ribose + ATP = D-ribose 5-phosphate + ADP + H(+) [RHEA:13697]
